Biotin biosynthesis in Fluviibacter phosphoraccumulans ICHIAU1

Genome GCF_009938305.1 (Betaproteobacteria); 6 of 8 orthologous groups present.

- UbiE, Ubiquinone/menaquinone biosynthesis C-methylase UbiE/MenG (COG2226): ICHIAU1_RS01515 (WP_162049037.1, 224 aa), ICHIAU1_RS02785 (WP_242451479.1, 251 aa), ICHIAU1_RS03005 (WP_162048770.1, 205 aa), ICHIAU1_RS03980 (WP_162050711.1, 720 aa), ICHIAU1_RS06010 (WP_162050364.1, 256 aa), ICHIAU1_RS09395 (WP_162049738.1, 263 aa)
- BioF, 7-keto-8-aminopelargonate synthetase (COG0156; EC 2.3.1.47): ICHIAU1_RS06020 (WP_162050362.1, 390 aa), ICHIAU1_RS09960 (WP_162049633.1, 435 aa)
- BioA, Adenosylmethionine-8-amino-7-oxononanoate aminotransferase (COG0161; EC 2.6.1.62): ICHIAU1_RS06025 (WP_162050361.1, 441 aa)
- BioD, Dethiobiotin synthetase (COG0132; EC 6.3.3.3): ICHIAU1_RS06005 (WP_162050365.1, 220 aa)
- BioB, Biotin synthase (COG0502; EC 2.8.1.6): ICHIAU1_RS04680 (WP_162050588.1, 336 aa)
- BirA2, Biotin-protein ligase (COG0340; EC 6.3.4.15): ICHIAU1_RS04260 (WP_162050661.1, 270 aa)
Not found in this genome: CypX (COG2124), BioW (COG1424)
